MapMan bin: Multi-process regulation > retrograde signalling > inositol-polyphosphate 1-phosphatase (SAL)
Species: Physcomitrium patens
Database: MapMan bin assignment (MapMan store resource 542)
Identifier: 27.15.2
Parent bin: Multi-process regulation > retrograde signalling

Genes assigned to this bin (1):
- pp3c15_5590v3.1
